UDP-D-glucuronate biosynthesis (from myo-inositol)

Organism: Oryza meyeriana var. granulata
Source: Plant Reactome R-OGR-1119431

Inferred computationally, by protein orthology, from the curated rice pathway; names of forms and residue numbers follow that pathway's proteins.

Parent pathway: Carbohydrate metabolism

Steps in order:

Reaction 1: Myo-inositol oxygenase
O2 + Ins -> H2O + GlcA
Location: cytosol
Enzyme or catalyst: Homologues of inositol oxygenase (LOC_OS06G36560.1), inositol oxygenase activity (EC 1.13.99.1)
Where:
  Ins = myo-inositol
  GlcA = D-glucuronate
  Homologues of inositol oxygenase (LOC_OS06G36560.1) = any of GrLcomp42620_c0_seq1, GrLcomp80637_c0_seq1
Followed by: step 2

Reaction 2: Glucuronokinase
GlcA + ATP -> alpha-D-glucuronate 1-phosphate + ADP
Location: cytosol
Enzyme or catalyst: Homologues of Glucuronokinase (LOC_Os11g11060.1), glucuronokinase activity (EC 2.7.1.43)
Where:
  alpha-D-glucuronate 1-phosphate = D-glucuronate 1-phosphate
  Homologues of Glucuronokinase (LOC_Os11g11060.1) = any of GrLcomp107929_c0_seq3, GrLcomp107929_c0_seq4, GrLcomp108744_c0_seq1, GrLcomp108744_c0_seq3, GrLcomp108744_c0_seq2, GrLcomp107929_c0_seq2, GrLcomp108744_c0_seq5, GrLcomp107929_c0_seq1
Followed by: step 3

Reaction 3: Glucuronate-1-phosphate uridylyltransferase
alpha-D-glucuronate 1-phosphate + UTP -> UDP-GlcA + PPi
Location: cytosol
Enzyme or catalyst: Homologues of Glucuronate-1-phosphate uridylyltransferase (LOC_Os06g48760), glucuronate-1-phosphate uridylyltransferase activity (EC 2.7.7.44)
Where:
  UDP-GlcA = UDP-alpha-D-glucuronate(3-)
  Homologues of Glucuronate-1-phosphate uridylyltransferase (LOC_Os06g48760) = any of GrLcomp106048_c0_seq1, GrLcomp105109_c0_seq1

Genes (12): GrLcomp105109_c0_seq1, GrLcomp106048_c0_seq1, GrLcomp107929_c0_seq1, GrLcomp107929_c0_seq2, GrLcomp107929_c0_seq3, GrLcomp107929_c0_seq4, GrLcomp108744_c0_seq1, GrLcomp108744_c0_seq2, GrLcomp108744_c0_seq3, GrLcomp108744_c0_seq5, GrLcomp42620_c0_seq1, GrLcomp80637_c0_seq1